One subsystem of 16bestgem Scytosiphon promiscuus MALE, a genome-scale metabolic model of Scytosiphon promiscuus: 5 reactions and 9 genes.

1. cycloeucalenol lyase (cyclopropane-decyclizing)
   31-norcycloartenol -> 4α,14α-dimethyl-5α-cholesta-8,24-dien-3β-ol  (cytosol)
   Genes: S_promiscuus_M_contig20_5717_1

2. sterol,NADPH:oxygen oxidoreductase (14-methyl cleaving)
   3 dioxygen + 3 a reduced [NADPH-hemoprotein reductase] + 4α,14α-dimethyl-5α-cholesta-8,24-dien-3β-ol -> 4 H2O + 3 an oxidized [NADPH-hemoprotein reductase] + H+ + 4α-methyl-5α-cholesta-8,14,24-trien-3β-ol + formate  (cytosol)
   Genes: (S_promiscuus_M_contig9_19111_1) or (S_promiscuus_M_contig21_6126_1)

3. sterol,NADPH:oxygen oxidoreductase (14-methyl cleaving)
   4α-methyl-5α-cholesta-8,14,24-trien-3β-ol + NADPH + H+ -> 4α-methyl-zymosterol + NADP+  (cytosol)
   Genes: (S_promiscuus_M_contig48_14010_1) or (S_promiscuus_M_contig2_4766_1)

4. RXN-11887
   5α-cholesta-7,24-dien-3β-ol + 2 a ferrocytochrome b5 + dioxygen + 2 H+ -> 7-dehydrodesmosterol + 2 a ferricytochrome b5 + 2 H2O  (cytosol)
   Genes: (S_promiscuus_M_contig10_1211_1) or (S_promiscuus_M_contig2_4810_1)

5. RXN66-27
   7-dehydrodesmosterol + NADPH + H+ -> desmosterol + NADP+  (cytosol)
   Genes: (S_promiscuus_M_contig8_18228_1) or (S_promiscuus_M_contig6_16077_1)

Subsystem: cholesterol biosynthesis (algae, late side-chain reductase)